Disease: congenital bile acid synthesis defect
Species: Mus musculus
Database: Rat Genome Database disease ontology annotations
Description: A steroid inherited metabolic disorder characterized by abnormal conversion of cholesterol into bile acids which occurs predominantly in the liver.
Identifier: DOID:0050674
Synonyms: CBA; cholestasis with delta(4)-3-oxosteroid-5-beta-reductase deficiency
Parent terms: is a physical disorder; is a cholestasis; is a steroid inherited metabolic disorder
Child terms with annotated genes: congenital bile acid synthesis defect 5 (1); congenital bile acid synthesis defect 6 (1); congenital bile acid synthesis defect 4 (1); congenital bile acid synthesis defect 2 (1); congenital bile acid synthesis defect 3 (1); congenital bile acid synthesis defect 1 (1)
Evidence codes: ISO sequence orthology

Genes annotated directly (1):
- Akr1d1 (aldo-keto reductase family 1, member D1): ISO from ClinVar PMID:15030995

Further genes annotated to more specific terms (5):
Abcd3 Acox2 Amacr Cyp7b1 Hsd3b7
